Phospholipid metabolism in Adhaeribacter soli

Class: Lipid metabolism. Proteins placed by automatic annotation (unreviewed entries).

Member: acyl phosphate:glycerol-3-phosphate acyltransferase (EC 2.3.1.275). Genes: plsY (F0P94_17485, A0A5N1II91)
  an acyl phosphate + sn-glycerol 3-phosphate = a 1-acyl-sn-glycero-3-phosphate + phosphate [RHEA:34075]
Member: phosphate acyltransferase (EC 2.3.1.274). Genes: plsX (F0P94_00585, A0A5N1J9V8)
  a fatty acyl-[ACP] + phosphate = an acyl phosphate + holo-[ACP] [RHEA:42292]
